L-valine biosynthesis in Kribbella qitaiheensis

Class: Amino-acid biosynthesis. Proteins placed by automatic annotation (unreviewed entries).

Sub-pathway: L-valine from pyruvate
Step 1 of 4: acetolactate synthase (EC 2.2.1.6). Genes: ilvN (F1D05_06805, A0A7G6WUJ8), F1D05_06810 (A0A7G6WUJ9)
  2 pyruvate + H(+) = (2S)-2-acetolactate + CO2 [RHEA:25249]
Step 3 of 4: dihydroxy-acid dehydratase (EC 4.2.1.9). Genes: ilvD (F1D05_06815, A0A7G6WUK0), ilvD (F1D05_35030, A0A7G6X7F3)
  (2R)-2,3-dihydroxy-3-methylbutanoate = 3-methyl-2-oxobutanoate + H2O [RHEA:24809]
  (2R,3R)-2,3-dihydroxy-3-methylpentanoate = (S)-3-methyl-2-oxopentanoate + H2O [RHEA:27694]
Step 4 of 4: branched-chain-amino-acid transaminase (EC 2.6.1.42). Genes: F1D05_09385 (A0A7G6X9D6)
  L-isoleucine + 2-oxoglutarate = (S)-3-methyl-2-oxopentanoate + L-glutamate [RHEA:24801]
  L-valine + 2-oxoglutarate = 3-methyl-2-oxobutanoate + L-glutamate [RHEA:24813]
  L-leucine + 2-oxoglutarate = 4-methyl-2-oxopentanoate + L-glutamate [RHEA:18321]
Step 4 of 4: branched-chain-amino-acid transaminase (EC 2.6.1.42). Genes: F1D05_06745 (A0A7G6WUI9)
  L-valine + 2-oxoglutarate = 3-methyl-2-oxobutanoate + L-glutamate [RHEA:24813]
  L-leucine + 2-oxoglutarate = 4-methyl-2-oxopentanoate + L-glutamate [RHEA:18321]
  L-isoleucine + 2-oxoglutarate = (S)-3-methyl-2-oxopentanoate + L-glutamate [RHEA:24801]
